Organism: Cytospora leucostoma. Proteins placed by automatic annotation (unreviewed entries).

Sub-pathway: L-arginine from L-ornithine and carbamoyl phosphate
Step 3 of 3: argininosuccinate lyase (EC 4.3.2.1). Genes: VPNG_10170 (A0A423VER0)
  2-(N(omega)-L-arginino)succinate = fumarate + L-arginine [RHEA:24020]

Sub-pathway: N(2)-acetyl-L-ornithine from L-glutamate
Step 1 of 4: amino-acid N-acetyltransferase (EC 2.3.1.1). Genes: VPNG_04837 (A0A423XB41)
  L-glutamate + acetyl-CoA = N-acetyl-L-glutamate + CoA + H(+) [RHEA:24292]
Step 1 of 4: amino-acid N-acetyltransferase (EC 2.3.1.1); glutamate N-acetyltransferase (EC 2.3.1.35). Genes: VPNG_05756 (A0A423X012), VPNG_05590 (A0A423X6W1)
  L-glutamate + acetyl-CoA = N-acetyl-L-glutamate + CoA + H(+) [RHEA:24292]
  N(2)-acetyl-L-ornithine + L-glutamate = N-acetyl-L-glutamate + L-ornithine [RHEA:15349]
Step 2 of 4: acetylglutamate kinase (EC 2.7.2.8). Genes: VPNG_02782 (A0A423XJ10)
  N-acetyl-L-glutamate + ATP = N-acetyl-L-glutamyl 5-phosphate + ADP [RHEA:14629]

Not placed at a step:
Other members. Genes: VPNG_01783 (A0A423XIG2), VPNG_01142 (A0A423XLE9)

Pathway: L-arginine biosynthesis (amino-acid biosynthesis) in Cytospora leucostoma.
